Pathway: Base excision repair - Amycolatopsis albispora
KEGG pathway aab03410
Organism: Amycolatopsis albispora (Prokaryotes > Bacteria > Actinomycetota > Amycolatopsis)
Projected from a reference pathway through KEGG orthologs, so not all of it need apply to this organism.
Class: Genetic Information Processing > Replication and repair

[Genes]
  A4R43_27160: endonuclease III [K10773; EC 3.2.2.-, 4.2.99.18]
  A4R43_19500: uracil-DNA glycosylase [K03648; EC 3.2.2.27]
  A4R43_26690: adenine glycosylase [K03575; EC 3.2.2.31]
  A4R43_14275: 3-methyladenine DNA glycosylase [K03652; EC 3.2.2.21]
  A4R43_18755: DNA-formamidopyrimidine glycosylase [K10563; EC 3.2.2.23, 4.2.99.18]
  A4R43_28670: DNA lyase [K10563; EC 3.2.2.23, 4.2.99.18]
  A4R43_38915: DNA glycosylase [K05522; EC 3.2.2.-, 4.2.99.18]
  A4R43_41345: DNA glycosylase [K05522; EC 3.2.2.-, 4.2.99.18]
  A4R43_20625: Fe-S cluster assembly protein HesB [K01247; EC 3.2.2.21]
  A4R43_23455: AraC family transcriptional regulator [K13529; EC 3.2.2.21]
  A4R43_35615: 3-methyladenine DNA glycosylase [K01246; EC 3.2.2.20]
  A4R43_31235: mismatch-specific DNA-glycosylase [K03649; EC 3.2.2.28]
  A4R43_15540: uracil-DNA glycosylase [K21929; EC 3.2.2.27]
  A4R43_23850: uracil-DNA glycosylase [K21929; EC 3.2.2.27]
  A4R43_04835: exodeoxyribonuclease III [K01142; EC 3.1.11.2]
  A4R43_34610: exodeoxyribonuclease III [K01142; EC 3.1.11.2]
  A4R43_30790: deoxyribonuclease IV [K01151; EC 3.1.21.2]
  A4R43_14855: DNA polymerase I [K02335; EC 2.7.7.7]
  A4R43_07250: DNA ligase (NAD(+)) LigA [K01972; EC 6.5.1.2]
  A4R43_20070: DNA ligase (NAD(+)) LigA [K01972; EC 6.5.1.2]
